Carbohydrate-active enzymes of one genome, by CAZy family (locus or protein name [GenBank protein]).
Glycoside Hydrolases (GH) in 54 proteins; GlycosylTransferases (GT) in 44 proteins; Carbohydrate Esterases (CE) in 6 proteins; Carbohydrate-Binding Modules (CBM) in 8 proteins

GH1
  MC47_005845 [AUT94888.1]
  MC47_011480 [AUT95895.1]
  MC47_012725 [AUT96119.1]
  MC47_010395 [AUT95695.1]
GH2
  MC47_025080 (LacZ) [AUT98356.1]
  MC47_008885 [AUT95441.1]
GH3
  MC47_014385 [AUT96420.1]
  MC47_020660 [AUT97558.1]
GH4
  MC47_019770 [AUT97400.1]
  MC47_003295 [AUT94445.1]
GH5
  MC47_002550 [AUT94314.1]
GH13
  MC47_015660 [AUT96656.1]
  MC47_002250 (TreC) [AUT94258.1]
  MC47_006430 [AUT94993.1]
  MC47_017385 [AUT96960.1]
GH18
  MC47_019980 [AUT97439.1]
GH19
  MC47_020400 [AUT97513.1]
GH23
  MC47_016545 [AUT96812.1]
  MC47_010055 [AUT95637.1]
  MC47_001480 [AUT94116.1]
  MC47_012415 [AUT96063.1]
GH23+CBM50+CBM50
  MC47_000270 [AUT93891.1]
GH24
  MC47_006735 (fragment) [AUT95048.1]
  MC47_016450 [AUT96797.1]
GH31
  MC47_005965 [AUT94909.1]
  MC47_004805 [AUT94710.1]
  MC47_001310 [AUT94085.1]
GH32
  MC47_016725 [AUT96845.1]
GH37
  MC47_016595 (TreA) [AUT96820.1]
  MC47_006750 (TreF) [AUT95050.1]
GH43
  MC47_000815 [AUT93989.1]
GH63
  MC47_008865 [AUT95437.1]
GH65
  MC47_017420 [AUT96966.1]
GH73
  MC47_020940 (FlgJ) [AUT97606.1]
GH77
  MC47_007220 [AUT95138.1]
GH88
  MC47_022985 [AUT97979.1]
  MC47_009280 [AUT95512.1]
GH102
  MC47_010765 [AUT95759.1]
GH103
  MC47_011555 [AUT95909.1]
GH105
  MC47_015970 [AUT96711.1]
GH108
  MC47_001340 [AUT94090.1]
GH127
  MC47_013485 [AUT96254.1]
  MC47_006355 [AUT94980.1]
GH154
  MC47_022995 [AUT97981.1]
  MC47_009270 [AUT95510.1]
GH186
  MC47_021100 (MdoG) [AUT98633.1]
  MC47_017825 (MdoD) [AUT97042.1]
GHnc
  MC47_006440 [AUT94994.1]
  MC47_005760 [AUT94872.1]
  MC47_020820 [AUT97585.1]
GT2
  MC47_014780 (WcaE) [AUT96492.1]
  MC47_006155 [AUT94944.1]
  MC47_014760 [AUT96488.1]
  MC47_006190 [AUT94950.1]
  MC47_021095 [AUT97634.1]
  MC47_011880 [AUT95968.1]
  MC47_013765 [AUT96307.1]
  MC47_010495 (fragment) [AUT95712.1]
GT2+GT25
  MC47_000050 [AUT93850.1]
GT4
  MC47_011885 [AUT95969.1]
  MC47_006125 [AUT94938.1]
  MC47_014835 (WcaL) [AUT96503.1]
  MC47_011890 [AUT95970.1]
  MC47_014805 (WcaI) [AUT96497.1]
  MC47_014865 [AUT96508.1]
  MC47_014890 [AUT96512.1]
GT5
  MC47_007180 [AUT95130.1]
GT8
  MC47_006145 [AUT94942.1]
  MC47_006135 [AUT94940.1]
  MC47_006140 [AUT94941.1]
GT9
  MC47_006165 [AUT94945.1]
  MC47_006170 [AUT94946.1]
  MC47_006150 [AUT94943.1]
GT19
  MC47_000420 [AUT93915.1]
GT20
  MC47_015870 [AUT96693.1]
GT26
  MC47_005205 [AUT94777.1]
GT28
  MC47_000915 (MurG) [AUT94006.1]
GT30
  MC47_006120 [AUT94937.1]
GT35
  MC47_022225 [AUT97838.1]
  MC47_007185 [AUT95131.1]
  MC47_007215 [AUT95137.1]
GT51
  MC47_000615 (MrcB) [AUT93951.1]
  MC47_008210 [AUT95317.1]
  MC47_012600 [AUT96096.1]
  MC47_007325 [AUT95158.1]
GT56
  MC47_005215 [AUT94779.1]
GT80
  MC47_000060 [AUT93851.1]
GT83
  MC47_013750 [AUT96304.1]
GT119
  MC47_000920 [AUT94007.1]
  MC47_023385 [AUT98047.1]
GT120
  MC47_005210 [AUT94778.1]
GT121
  MC47_006160 [AUT98496.1]
GTnc
  MC47_014770 (WcaC) [AUT96490.1]
CE4+GH153
  MC47_010490 (PgaB) [AUT95711.1]
CE8
  MC47_022595 [AUT97909.1]
CE9
  MC47_011945 (fragment) [AUT95980.1]
  MC47_023220 [AUT98022.1]
  MC47_008605 (NagA) [AUT95392.1]
CE11
  MC47_000885 (LpxC) [AUT94000.1]
CBM34+GH13
  MC47_024745 [AUT98301.1]
CBM48+GH13
  MC47_007170 [AUT95128.1]
  MC47_007165 [AUT95127.1]
CBM50
  MC47_010470 [AUT98531.1]
  MC47_011760 [AUT95944.1]
  MC47_011060 [AUT95815.1]
  MC47_016065 [AUT96730.1]

The entry described above is Citrobacter freundii FDAARGOS_61.